A KEGG organism pathway
Organism: Weissella cibaria (Prokaryotes > Bacteria > Bacilli > Weissella)
Projected from a reference pathway through KEGG orthologs, so not all of it need apply to this organism.

## Reactions
Fumarate <=> (S)-Malate. (S)-Malate <=> Fumarate + H2O (R01082, EC 4.2.1.2). Catalysed by fumarate hydratase, class II: AO080_03900.
Pyruvate => Oxaloacetate. ATP + Pyruvate + HCO3- <=> ADP + Orthophosphate + Oxaloacetate (R00344, EC 6.4.1.1). Catalysed by pyruvate carboxylase: AO080_03920.

Name of this pathway: Citrate cycle (TCA cycle) - Weissella cibaria
KEGG pathway wcb00020
Class: Metabolism > Carbohydrate metabolism
